Pathway: Mismatch repair - Primulina huaijiensis
KEGG pathway phua03430
Organism: Primulina huaijiensis (Eukaryotes > Plants > Eudicots > African violet family)
The steps and any description are KEGG's general ones. This genome's genes are matched to them by orthology.
Only part of this genome's gene assignments is listed here.
Class: Genetic Information Processing > Replication and repair

[Genes]
- 140975327: DNA polymerase delta catalytic subunit [K02327; EC 2.7.7.7]
- 140983626: DNA polymerase delta subunit 2 [K02328]
- 140969701: DNA polymerase delta subunit 3 [K03504]
- 140959096: DNA mismatch repair protein MutS2 [K07456]
- 140977493: replication protein A 70 kDa DNA-binding subunit B-like [K07466]
- 140968734: DNA mismatch repair protein MLH1 [K08734]
- 140991575: DNA mismatch repair protein MSH2 [K08735]
- 140989731: DNA mismatch repair protein MSH3 [K08736]
- 140967317: DNA mismatch repair protein MSH6 [K08737]
- 140974189: DNA mismatch repair protein MLH3 [K08739]
- 140969245: DNA ligase 1-like [K10747; EC 6.5.1.1, 6.5.1.6, 6.5.1.7]
- 140960146: replication factor C subunit 1 [K10754]
- 140978964: DNA mismatch repair protein PMS2 [K10858]
